Organism: Mus musculus
Source: Rat Genome Database Pathway Ontology annotations
Evidence codes: ISO sequence orthology

Genes annotated directly: ISO from SMPDB (14):
- Acaa2 (acetyl-CoA acyltransferase 2)
- Acadl (acyl-Coenzyme A dehydrogenase, long-chain)
- Acadm (acyl-Coenzyme A dehydrogenase, medium chain)
- Acads (acyl-Coenzyme A dehydrogenase, short chain)
- Acadsb (acyl-Coenzyme A dehydrogenase, short/branched chain)
- Acadvl (acyl-Coenzyme A dehydrogenase, very long chain)
- Acat1 (acetyl-Coenzyme A acetyltransferase 1)
- Acsl1 (acyl-CoA synthetase long-chain family member 1)
- Cpt1a (carnitine palmitoyltransferase 1a, liver)
- Cpt2 (carnitine palmitoyltransferase 2)
- Echs1 (enoyl Coenzyme A hydratase, short chain, 1, mitochondrial)
- Gcdh (glutaryl-Coenzyme A dehydrogenase)
- Hadha (hydroxyacyl-CoA dehydrogenase trifunctional multienzyme complex subunit alpha)
- Hadhb (hydroxyacyl-CoA dehydrogenase trifunctional multienzyme complex subunit beta)

Pathway: short-chain acyl-CoA dehydrogenase deficiency pathway
An autosomal recessive metabolic disease due to alteration in the fatty acid beta oxidation pathway.
Identifier: PW:0001667
Synonyms: ACADS deficiency pathway; SCADH deficiency pathway
Parent terms: is a inborn error of lipid metabolism pathway
